Pathway: Biosynthesis of various plant secondary metabolites - Allofrancisella inopinata
KEGG pathway aii00999
Organism: Allofrancisella inopinata (Prokaryotes > Bacteria > other Gammaproteobacteria > Allofrancisella)
Genes are placed on KEGG's reference pathway by orthology. The organism may not use every step.
Class: Metabolism > Biosynthesis of other secondary metabolites

Reactions
- L-Methionine => S-Adenosyl-L-methionine. Orthophosphate + Diphosphate + S-Adenosyl-L-methionine <=> ATP + L-Methionine + H2O (R00177, EC 2.5.1.6). Catalysed by S-adenosylmethionine synthetase: E4K63_01325.
- 3-Dehydroshikimate => 3,5-Dehydroshikimate. 3-Dehydroshikimate + NADP+ <=> 3,5-Dehydroshikimate + NADPH + H+ (R12885, EC 1.1.1.25). Catalysed by shikimate dehydrogenase: aroE (E4K63_07540).
